Glutamate metabolism in Megasphaera paucivorans DSM 16981
Subsystem of AGORA2 Megasphaera paucivorans DSM 16981, a genome-scale metabolic model of Megasphaera paucivorans DSM 16981, version 2.01. It holds 7 reactions and 9 genes.
Reactions are grouped by the subsystem they have in other AGORA2 strains.

- D-Glutamate <=> L-glutamate in the cytoplasm. glutamate racemase (EC 5.1.1.3), encoded by BLR11_RS05130.
- 4-Aminobutanoate + 2-Oxoglutarate <=> L-glutamate + Succinic semialdehyde in the cytoplasm. 4-aminobutyrate transaminase (EC 2.6.1.19), encoded by BLR11_RS11575.
- ATP + L-glutamate + Ammonium => ADP + L-glutamine + H+ + phosphate in the cytoplasm. Glutamine Synthetase (EC 6.3.1.2), encoded by BLR11_RS07035.
- L-glutamine + H2O => L-glutamate + Ammonium in the cytoplasm. glutaminase (EC 1.4.1.13, 1.4.7.1, 3.5.1.2, 3.5.1.38, 4.3.3.6, 6.3.4.2, 6.3.5.2, 6.3.5.4, 6.3.5.5), encoded by BLR11_RS03030.
- L-glutamate + H2O + NAD+ => 2-Oxoglutarate + H+ + NADH + Ammonium in the cytoplasm. glutamate dehydrogenase (NAD) (EC 1.4.1.4), encoded by BLR11_RS00125.
- L-glutamate + H2O + NADP+ <=> 2-Oxoglutarate + H+ + NADPH + Ammonium in the cytoplasm. glutamate dehydrogenase (NADP) (EC 1.4.1.4), encoded by BLR11_RS00125 or BLR11_RS07740.
- 2 L-glutamate + NADP+ <=> 2-Oxoglutarate + L-glutamine + H+ + NADPH in the cytoplasm. L-Glutamate:NADP+ oxidoreductase (transaminating) (EC 1.4.1.13), encoded by (BLR11_RS08820 or BLR11_RS12515) and BLR11_RS01955.